A KEGG organism pathway
Organism: Sinocyclocheilus rhinocerous (Eukaryotes > Animals > Fishes > Cypriniformes) (part 2 of 2)
Genes are placed on KEGG's reference pathway by orthology. The organism may not use every step.

Genes
  107717982: guanine nucleotide-binding protein G(q) subunit alpha-like isoform X1 [K04634]
  107719558: guanine nucleotide-binding protein subunit alpha-11-like isoform X1 [K04634]
  107719634: guanine nucleotide-binding protein subunit alpha-11-like [K04634]
  107728217: guanine nucleotide-binding protein G(q) subunit alpha [K04634]
  107730301: guanine nucleotide-binding protein subunit alpha-14-like [K04634]
  107730330: guanine nucleotide-binding protein G(q) subunit alpha-like [K04634]
  gna11b (107729972): guanine nucleotide-binding protein subunit alpha-11 isoform X1 [K04635]
  107750923: guanine nucleotide-binding protein subunit alpha-11-like [K04635]
  107721075: guanine nucleotide-binding protein subunit alpha-14-like [K04636]
  gna14 (107728205): guanine nucleotide-binding protein subunit alpha-14-like [K04636]
  107747808: guanine nucleotide-binding protein subunit alpha-14-like [K04636]
  107717980: guanine nucleotide-binding protein subunit alpha-11-like isoform X1 [K04637]
  107717981: guanine nucleotide-binding protein subunit alpha-11-like [K04637]
  107719556: guanine nucleotide-binding protein subunit alpha-11-like isoform X1 [K04637]
  107719635: guanine nucleotide-binding protein subunit alpha-11-like [K04637]
  107711736: sphingosine kinase 2-like [K04718; EC 2.7.1.91]
  107715483: sphingosine kinase 1-like [K04718; EC 2.7.1.91]
  107716839: sphingosine kinase 2-like isoform X1 [K04718; EC 2.7.1.91]
  107741344: sphingosine kinase 2-like [K04718; EC 2.7.1.91]
  sphk1 (107751628): sphingosine kinase 1-like [K04718; EC 2.7.1.91]
  chrna8 (107709454): neuronal acetylcholine receptor subunit alpha-7-like [K04809]
  107739611: neuronal acetylcholine receptor subunit alpha-7-like [K04809]
  107748270: neuronal acetylcholine receptor subunit alpha-7-like [K04809]
  107750467: neuronal acetylcholine receptor subunit alpha-7-like [K04809]
  107750809: neuronal acetylcholine receptor subunit alpha-7-like [K04809]
  107756517: neuronal acetylcholine receptor subunit alpha-7-like [K04809]
  cacna1ba (107709695): voltage-dependent N-type calcium channel subunit alpha-1B-like [K04849]
  cacna1bb (107739705): voltage-dependent N-type calcium channel subunit alpha-1B-like [K04849]
  107757972: LOW QUALITY PROTEIN: voltage-dependent N-type calcium channel subunit alpha-1B-like [K04849]
  cacna1c (107732972): voltage-dependent L-type calcium channel subunit alpha-1C-like isoform X1 [K04850]
  107711792: voltage-dependent L-type calcium channel subunit alpha-1D-like [K04851]
  107730640: voltage-dependent L-type calcium channel subunit alpha-1D-like [K04851]
  cacna1da (107743249): voltage-dependent L-type calcium channel subunit alpha-1D-like isoform X1 [K04851]
  107751208: voltage-dependent L-type calcium channel subunit alpha-1D-like isoform X1 [K04851]
  107705142: voltage-dependent R-type calcium channel subunit alpha-1E-like [K04852]
  107707593: voltage-dependent R-type calcium channel subunit alpha-1E-like [K04852]
  107708577: voltage-dependent R-type calcium channel subunit alpha-1E-like [K04852]
  107755285: voltage-dependent R-type calcium channel subunit alpha-1E-like [K04852]
  cacna1ea (107757983): LOW QUALITY PROTEIN: voltage-dependent R-type calcium channel subunit alpha-1E [K04852]
  107723069: LOW QUALITY PROTEIN: voltage-dependent L-type calcium channel subunit alpha-1F-like [K04853]
  cacna1fb (107731232): LOW QUALITY PROTEIN: voltage-dependent L-type calcium channel subunit alpha-1D-like [K04853]
  107745766: voltage-dependent L-type calcium channel subunit alpha-1D-like [K04853]
  cacna1fa (107756819): LOW QUALITY PROTEIN: voltage-dependent L-type calcium channel subunit alpha-1F-like [K04853]
  107743785: LOW QUALITY PROTEIN: voltage-dependent T-type calcium channel subunit alpha-1G-like [K04854]
  107754113: voltage-dependent T-type calcium channel subunit alpha-1G-like [K04854]
  cacna1h (107720044): voltage-dependent T-type calcium channel subunit alpha-1H isoform X1 [K04855]
  107738000: voltage-dependent T-type calcium channel subunit alpha-1H-like [K04855]
  cacna1i (107705872): voltage-dependent T-type calcium channel subunit alpha-1I [K04856]
  107706663: voltage-dependent T-type calcium channel subunit alpha-1I-like [K04856]
  107718925: voltage-dependent T-type calcium channel subunit alpha-1I-like [K04856]
  cacna1ia (107733827): voltage-dependent T-type calcium channel subunit alpha-1I-like [K04856]
  cacna1sb (107707674): dihydropyridine-sensitive L-type skeletal muscle calcium channel subunit alpha-1 [K04857]
  107711920: dihydropyridine-sensitive L-type skeletal muscle calcium channel subunit alpha-1-like [K04857]
  itpr1a (107711046): inositol 1,4,5-trisphosphate receptor type 1-like isoform X1 [K04958]
  107718227: inositol 1,4,5-trisphosphate receptor type 1-like [K04958]
  107748403: inositol 1,4,5-trisphosphate receptor type 1-like [K04958]
  itpr2 (107730567): inositol 1,4,5-trisphosphate receptor type 2 [K04959]
  107740421: inositol 1,4,5-trisphosphate receptor type 2-like [K04959]
  107731245: inositol 1,4,5-trisphosphate receptor type 3-like isoform X1 [K04960]
  107745784: inositol 1,4,5-trisphosphate receptor type 3-like [K04960]
  107728853: ryanodine receptor 1-like [K04961]
  107734428: LOW QUALITY PROTEIN: ryanodine receptor 1-like [K04961]
  ryr1b (107758351): ryanodine receptor 1-like isoform X1 [K04961]
  ryr2a (107715498): ryanodine receptor 2 [K04962]
  ryr2b (107750874): LOW QUALITY PROTEIN: ryanodine receptor 2-like [K04962]
  ryr3 (107721310): ryanodine receptor 3-like [K04963]
  107743908: ryanodine receptor 3-like [K04963]
  107756592: ryanodine receptor 3-like [K04963]
  107712220: mucolipin-1-like [K04992]
  mcoln1a (107718592): mucolipin-1-like [K04992]
  mcoln1b (107755617): mucolipin-1-like [K04992]
  107715711: mucolipin-2-like isoform X1 [K04993]
  107741530: mucolipin-2-like [K04993]
  mcoln3a (107705102): mucolipin-3-like [K04994]
  mcoln3b (107740683): mucolipin-3-like [K04994]
  107751707: receptor tyrosine-protein kinase erbB-2-like [K05083; EC 2.7.10.1]
  107753308: receptor tyrosine-protein kinase erbB-2-like [K05083; EC 2.7.10.1]
  107706706: receptor tyrosine-protein kinase erbB-3-like isoform X1 [K05084; EC 2.7.10.1]
  erbb3a (107713112): receptor tyrosine-protein kinase erbB-3-like [K05084; EC 2.7.10.1]
  107716154: receptor tyrosine-protein kinase erbB-3-like isoform X1 [K05084; EC 2.7.10.1]
  107737518: receptor tyrosine-protein kinase erbB-3-like [K05084; EC 2.7.10.1]
  107705456: receptor tyrosine-protein kinase erbB-4-like [K05085; EC 2.7.10.1]
  107707608: receptor tyrosine-protein kinase erbB-4-like [K05085; EC 2.7.10.1]
  107721020: receptor tyrosine-protein kinase erbB-4-like [K05085; EC 2.7.10.1]
  107725343: receptor tyrosine-protein kinase erbB-4-like [K05085; EC 2.7.10.1]
  107741926: receptor tyrosine-protein kinase erbB-4-like [K05085; EC 2.7.10.1]
  pdgfrb (107747104): platelet-derived growth factor receptor beta-like [K05089; EC 2.7.10.1]
  107754478: platelet-derived growth factor receptor beta-like [K05089; EC 2.7.10.1]
  fgfr2 (107724577): fibroblast growth factor receptor 2 [K05093; EC 2.7.10.1]
  107733347: fibroblast growth factor receptor 2-like isoform X1 [K05093; EC 2.7.10.1]
  107733743: fibroblast growth factor receptor 3 isoform X1 [K05094; EC 2.7.10.1]
  107747578: fibroblast growth factor receptor 3-like [K05094; EC 2.7.10.1]
  107707132: fibroblast growth factor receptor 4-like isoform X1 [K05095; EC 2.7.10.1]
  fgfr4 (107732336): fibroblast growth factor receptor 4 [K05095; EC 2.7.10.1]
  107705214: vascular endothelial growth factor receptor 1-like isoform X1 [K05096; EC 2.7.10.1]
  107716416: vascular endothelial growth factor receptor 1-like isoform X1 [K05096; EC 2.7.10.1]
  107744528: vascular endothelial growth factor receptor kdr-like [K05096; EC 2.7.10.1]
  107751995: vascular endothelial growth factor receptor kdr-like [K05096; EC 2.7.10.1]
  107706735: vascular endothelial growth factor receptor 3-like [K05097; EC 2.7.10.1]
  107712307: vascular endothelial growth factor receptor 3 [K05097; EC 2.7.10.1]
  107718422: vascular endothelial growth factor receptor 2-like [K05098; EC 2.7.10.1]
  107755244: vascular endothelial growth factor receptor 2 isoform X1 [K05098; EC 2.7.10.1]
  107716667: hepatocyte growth factor receptor-like isoform X1 [K05099; EC 2.7.10.1]
  107713496: macrophage-stimulating protein receptor-like isoform X1 [K05100; EC 2.7.10.1]
  107715765: macrophage-stimulating protein receptor-like [K05100; EC 2.7.10.1]
  107750246: macrophage-stimulating protein receptor-like isoform X1 [K05100; EC 2.7.10.1]
  107706933: NT-3 growth factor receptor-like [K05101; EC 2.7.10.1]
  107707526: NT-3 growth factor receptor-like [K05101; EC 2.7.10.1]
  107714007: NT-3 growth factor receptor-like [K05101; EC 2.7.10.1]
  ntrk3b (107733954): NT-3 growth factor receptor-like [K05101; EC 2.7.10.1]
  107726966: proto-oncogene tyrosine-protein kinase receptor Ret-like isoform X1 [K05126; EC 2.7.10.1]
  107743501: proto-oncogene tyrosine-protein kinase receptor Ret-like isoform X1 [K05126; EC 2.7.10.1]
  grin1b (107709703): glutamate receptor ionotropic, NMDA 1 isoform X1 [K05208]
  grin1a (107739670): glutamate receptor ionotropic, NMDA 1-like isoform X1 [K05208]
  107754622: glutamate receptor ionotropic, NMDA 1-like isoform X1 [K05208]
  107757976: glutamate receptor ionotropic, NMDA 1-like isoform X1 [K05208]
  107722958: LOW QUALITY PROTEIN: glutamate receptor ionotropic, NMDA 2A-like [K05209]
  grin2ab (107725390): glutamate receptor ionotropic, NMDA 2A-like [K05209]
  grin2a (107738640): glutamate receptor ionotropic, NMDA 2A [K05209]
  107712222: glutamate receptor ionotropic, NMDA 2B-like [K05210]
  107718709: glutamate receptor ionotropic, NMDA 2B-like [K05210]
  107725336: glutamate receptor ionotropic, NMDA 2B-like [K05210]
  107758357: glutamate receptor ionotropic, NMDA 2B-like isoform X1 [K05210]
  107722186: glutamate receptor ionotropic, NMDA 2C-like [K05211]
  107728554: glutamate receptor ionotropic, NMDA 2C-like [K05211]
  107755516: glutamate receptor ionotropic, NMDA 2C-like [K05211]
  107758122: glutamate receptor ionotropic, NMDA 2C-like [K05211]
  107724118: glutamate receptor ionotropic, NMDA 2D-like [K05212]
  107724902: glutamate receptor ionotropic, NMDA 2D-like [K05212]
  107739517: glutamate receptor ionotropic, NMDA 2D-like [K05212]
  107744308: uncharacterized protein LOC107744308 [K05212]
  107710005: glutamate receptor ionotropic, NMDA 3A-like [K05213]
  107750958: glutamate receptor ionotropic, NMDA 3A-like [K05213]
  107722525: glutamate receptor ionotropic, NMDA 3B-like [K05214]
  107723849: glutamate receptor ionotropic, NMDA 3B-like [K05214]
  107732504: glutamate receptor ionotropic, NMDA 3A-like [K05214]
  107753820: glutamate receptor ionotropic, NMDA 3B-like [K05214]
  107712377: P2X purinoceptor 1-like [K05215]
  p2rx1 (107748506): P2X purinoceptor 1 isoform X1 [K05215]
  p2rx2 (107741507): P2X purinoceptor 2 [K05216]
  p2rx3b (107746906): P2X purinoceptor 3-like [K05217]
  107747127: P2X purinoceptor 3-like [K05217]
  p2rx3a (107754552): P2X purinoceptor 3-like [K05217]
  107724884: P2X purinoceptor 4-like [K05218]
  p2rx4a (107736919): P2X purinoceptor 4-like [K05218]
  107737869: P2X purinoceptor 4-like isoform X1 [K05218]
  p2rx8 (107715889): P2X purinoceptor 5-like [K05219]
  107718329: P2X purinoceptor 5-like [K05219]
  p2rx5 (107746824): P2X purinoceptor 5-like [K05219]
  107711876: P2X purinoceptor 4-like [K05220]
  107724924: P2X purinoceptor 4-like [K05220]
  107710132: vascular endothelial growth factor A-A-like isoform X1 [K05448]
  107715260: vascular endothelial growth factor A-like [K05448]
  107725277: vascular endothelial growth factor A-A-like isoform X1 [K05448]
  107726022: vascular endothelial growth factor A-A-like isoform X1 [K05448]
  vegfaa (107737030): vascular endothelial growth factor A-A isoform X1 [K05448]
  107737103: vascular endothelial growth factor C-like isoform X1 [K05449]
  107737256: vascular endothelial growth factor D-like isoform X1 [K05449]
  vegfd (107751140): vascular endothelial growth factor D-like isoform X1 [K05449]
  107752233: vascular endothelial growth factor C-like [K05449]
  107723796: platelet-derived growth factor C-like [K05450]
  107725770: platelet-derived growth factor D-like isoform X1 [K05450]
  pdgfc (107740106): platelet-derived growth factor C-like isoform X1 [K05450]
  107756229: platelet-derived growth factor D-like isoform X1 [K05450]
  107725112: glial cell line-derived neurotrophic factor-like [K05452]
  107725177: glial cell line-derived neurotrophic factor-like [K05452]
  107727951: glial cell line-derived neurotrophic factor [K05452]
  gdnfa (107752627): glial cell line-derived neurotrophic factor-like [K05452]
  107723941: hepatocyte growth factor-like [K05460]
  107732993: hepatocyte growth factor-like [K05460]
  107738418: hepatocyte growth factor-like [K05460]
  107738831: hepatocyte growth factor-like [K05460]
  drd6b (107708904): D(5)-like dopamine receptor [K05840]
  107714199: D(1B) dopamine receptor-like [K05840]
  drd5a (107722718): D(1B) dopamine receptor [K05840]
  107755965: D(1)-like dopamine receptor [K05840]
  slc8a3 (107705428): sodium/calcium exchanger 3-like [K05849]
  slc8a4a (107715375): sodium/calcium exchanger 1-like [K05849]
  slc8a4b (107721660): sodium/calcium exchanger 1-like isoform X1 [K05849]
  107725154: sodium/calcium exchanger 2-like isoform X1 [K05849]
  107737224: sodium/calcium exchanger 1-like isoform X1 [K05849]
  107739881: sodium/calcium exchanger 3-like isoform X1 [K05849]
  107744276: sodium/calcium exchanger 1-like [K05849]
  slc8a1b (107744385): sodium/calcium exchanger 1-like isoform X1 [K05849]
  107751122: sodium/calcium exchanger 1-like [K05849]
  107755980: sodium/calcium exchanger 1-like [K05849]
  107756072: sodium/calcium exchanger 1-like [K05849]
  107757550: sodium/calcium exchanger 2-like [K05849]
  107712727: plasma membrane calcium-transporting ATPase 3-like [K05850; EC 7.2.2.10]
  107716691: plasma membrane calcium-transporting ATPase 1-like [K05850; EC 7.2.2.10]
  107725550: LOW QUALITY PROTEIN: plasma membrane calcium-transporting ATPase 1-like [K05850; EC 7.2.2.10]
  107727759: plasma membrane calcium-transporting ATPase 1-like isoform X1 [K05850; EC 7.2.2.10]
  atp2b3b (107737604): plasma membrane calcium-transporting ATPase 3 isoform X1 [K05850; EC 7.2.2.10]
  107739265: plasma membrane calcium-transporting ATPase 1-like isoform X1 [K05850; EC 7.2.2.10]
  107744884: plasma membrane calcium-transporting ATPase 1-like [K05850; EC 7.2.2.10]
  107746712: plasma membrane calcium-transporting ATPase 2 [K05850; EC 7.2.2.10]
  107750034: plasma membrane calcium-transporting ATPase 2-like [K05850; EC 7.2.2.10]
  107753557: plasma membrane calcium-transporting ATPase 1-like [K05850; EC 7.2.2.10]
  107755305: plasma membrane calcium-transporting ATPase 3-like isoform X1 [K05850; EC 7.2.2.10]
  107758015: plasma membrane calcium-transporting ATPase 3-like [K05850; EC 7.2.2.10]
  107727621: cardiac phospholamban-like [K05852]
  107743308: cardiac phospholamban-like [K05852]
  atp2a2 (107707136): sarcoplasmic/endoplasmic reticulum calcium ATPase 2 [K05853; EC 7.2.2.10]
  107708347: sarcoplasmic/endoplasmic reticulum calcium ATPase 2-like [K05853; EC 7.2.2.10]
  107712375: sarcoplasmic/endoplasmic reticulum calcium ATPase 3-like isoform X1 [K05853; EC 7.2.2.10]
  atp2a1l (107716472): sarcoplasmic/endoplasmic reticulum calcium ATPase 1 isoform X1 [K05853; EC 7.2.2.10]
  107725304: sarcoplasmic/endoplasmic reticulum calcium ATPase 2-like isoform X1 [K05853; EC 7.2.2.10]
  107729173: sarcoplasmic/endoplasmic reticulum calcium ATPase 1-like isoform X1 [K05853; EC 7.2.2.10]
  107748501: sarcoplasmic/endoplasmic reticulum calcium ATPase 1-like isoform X1 [K05853; EC 7.2.2.10]
  atp2a1 (107755578): sarcoplasmic/endoplasmic reticulum calcium ATPase 1-like isoform X1 [K05853; EC 7.2.2.10]
  atp2a2a (107757297): sarcoplasmic/endoplasmic reticulum calcium ATPase 2 isoform X1 [K05853; EC 7.2.2.10]
  plcd4b (107714237): 1-phosphatidylinositol 4,5-bisphosphate phosphodiesterase delta-4-like [K05857; EC 3.1.4.11]
  107718154: 1-phosphatidylinositol 4,5-bisphosphate phosphodiesterase delta-1-like [K05857; EC 3.1.4.11]
  plcd3a (107720035): 1-phosphatidylinositol 4,5-bisphosphate phosphodiesterase delta-3 [K05857; EC 3.1.4.11]
  plcd1b (107722543): 1-phosphatidylinositol 4,5-bisphosphate phosphodiesterase delta-1-like isoform X1 [K05857; EC 3.1.4.11]
  107738025: 1-phosphatidylinositol 4,5-bisphosphate phosphodiesterase delta-3-A-like [K05857; EC 3.1.4.11]
  107739328: 1-phosphatidylinositol 4,5-bisphosphate phosphodiesterase delta-4-like [K05857; EC 3.1.4.11]
  107741909: 1-phosphatidylinositol 4,5-bisphosphate phosphodiesterase delta-4-like [K05857; EC 3.1.4.11]
  plcd3b (107751666): 1-phosphatidylinositol 4,5-bisphosphate phosphodiesterase delta-3-A-like [K05857; EC 3.1.4.11]
  107754249: 1-phosphatidylinositol 4,5-bisphosphate phosphodiesterase delta-4-like [K05857; EC 3.1.4.11]
  107707789: 1-phosphatidylinositol 4,5-bisphosphate phosphodiesterase beta-1-like [K05858; EC 3.1.4.11]
  107712192: 1-phosphatidylinositol 4,5-bisphosphate phosphodiesterase beta-1-like [K05858; EC 3.1.4.11]
  plcb4b (107712202): LOW QUALITY PROTEIN: 1-phosphatidylinositol 4,5-bisphosphate phosphodiesterase beta-4 [K05858; EC 3.1.4.11]
  107716052: 1-phosphatidylinositol 4,5-bisphosphate phosphodiesterase beta-2-like [K05858; EC 3.1.4.11]
  107721661: 1-phosphatidylinositol 4,5-bisphosphate phosphodiesterase beta-3-like [K05858; EC 3.1.4.11]
  107726572: LOW QUALITY PROTEIN: 1-phosphatidylinositol 4,5-bisphosphate phosphodiesterase beta-2-like [K05858; EC 3.1.4.11]
  plcb4a (107728313): 1-phosphatidylinositol 4,5-bisphosphate phosphodiesterase beta-4-like [K05858; EC 3.1.4.11]
  107728323: 1-phosphatidylinositol 4,5-bisphosphate phosphodiesterase beta-1-like [K05858; EC 3.1.4.11]
  107744270: 1-phosphatidylinositol 4,5-bisphosphate phosphodiesterase beta-3-like isoform X1 [K05858; EC 3.1.4.11]
  107722471: 1-phosphatidylinositol 4,5-bisphosphate phosphodiesterase gamma-2-like [K05859; EC 3.1.4.11]
  107738392: 1-phosphatidylinositol 4,5-bisphosphate phosphodiesterase gamma-2-like [K05859; EC 3.1.4.11]
  107708880: 1-phosphatidylinositol 4,5-bisphosphate phosphodiesterase epsilon-1-like [K05860; EC 3.1.4.11]
  plce1 (107743958): 1-phosphatidylinositol 4,5-bisphosphate phosphodiesterase epsilon-1-like isoform X1 [K05860; EC 3.1.4.11]
  107728276: voltage-dependent anion-selective channel protein 1 isoform X1 [K05862]
  vdac1 (107742456): voltage-dependent anion-selective channel protein 1 [K05862]
  107719761: ADP/ATP translocase 2-like [K05863]
  107719762: ADP/ATP translocase 2-like [K05863]
  107744527: ADP/ATP translocase 3 [K05863]
  107748177: ADP/ATP translocase 3-like [K05863]
  107751991: ADP/ATP translocase 3 [K05863]
  107752260: ADP/ATP translocase 2-like [K05863]
  slc25a4 (107754124): ADP/ATP translocase 1 [K05863]
  107756767: ADP/ATP translocase 1-like [K05863]
  tnnc1b (107712680): troponin C, slow skeletal and cardiac muscles-like [K05865]
  107713750: troponin C, slow skeletal and cardiac muscles [K05865]
  tnnc1a (107736944): troponin C, slow skeletal and cardiac muscles [K05865]
  107737712: troponin C, slow skeletal and cardiac muscles-like [K05865]
  107723863: calcium/calmodulin-dependent protein kinase type IV-like [K05869; EC 2.7.11.17]
  camk4 (107728216): calcium/calmodulin-dependent protein kinase type IV [K05869; EC 2.7.11.17]
  107730302: calcium/calmodulin-dependent protein kinase type IV-like [K05869; EC 2.7.11.17]
  107753807: calcium/calmodulin-dependent protein kinase type IV-like [K05869; EC 2.7.11.17]
  107707077: protein-tyrosine kinase 2-beta-like [K05871; EC 2.7.10.2]
  ptk2ba (107733482): protein-tyrosine kinase 2-beta isoform X1 [K05871; EC 2.7.10.2]
  107719301: calcineurin subunit B type 1-like isoform X1 [K06268]
  107726551: calcineurin subunit B type 1-like [K06268]
  107727894: calcineurin subunit B type 1 isoform X1 [K06268]
  107747434: calcineurin subunit B type 1-like [K06268]
  107757036: calcineurin subunit B type 1-like isoform X1 [K06268]
  107710248: immunoglobulin heavy chain [K06856]
  107708029: adenylate cyclase type 1-like [K08041; EC 4.6.1.1]
  107712833: adenylate cyclase type 1-like [K08041; EC 4.6.1.1]
  107721119: adenylate cyclase type 1-like [K08041; EC 4.6.1.1]
  adcy1b (107722299): adenylate cyclase type 1-like [K08041; EC 4.6.1.1]
  107711297: adenylate cyclase type 2-like [K08042; EC 4.6.1.1]
  107746972: adenylate cyclase type 2-like [K08042; EC 4.6.1.1]
  107751899: adenylate cyclase type 2-like [K08042; EC 4.6.1.1]
  adcy2 (107754795): adenylate cyclase type 2 [K08042; EC 4.6.1.1]
  107708319: adenylate cyclase type 3-like [K08043; EC 4.6.1.1]
  107720483: adenylate cyclase type 4-like [K08044; EC 4.6.1.1]
  107740771: adenylate cyclase type 4-like [K08044; EC 4.6.1.1]
  107742778: adenylate cyclase type 2-like [K08047; EC 4.6.1.1]
  107750233: adenylate cyclase type 2-like isoform X1 [K08047; EC 4.6.1.1]
  107721761: adenylate cyclase type 8-like [K08048; EC 4.6.1.1]
  107726739: adenylate cyclase type 8-like [K08048; EC 4.6.1.1]
  107733159: adenylate cyclase type 8-like isoform X1 [K08048; EC 4.6.1.1]
  107743294: adenylate cyclase type 8-like isoform X1 [K08048; EC 4.6.1.1]
  107749169: LOW QUALITY PROTEIN: adenylate cyclase type 8-like [K08048; EC 4.6.1.1]
  107715643: adenylate cyclase type 9-like [K08049; EC 4.6.1.1]
  107718568: adenylate cyclase type 9-like [K08049; EC 4.6.1.1]
  107742090: adenylate cyclase type 9-like isoform X1 [K08049; EC 4.6.1.1]
  107755348: adenylate cyclase type 9-like [K08049; EC 4.6.1.1]
  107712107: protransforming growth factor alpha-like isoform X1 [K08774]
  107721172: protransforming growth factor alpha-like isoform X1 [K08774]
  107708108: calcium/calmodulin-dependent protein kinase type 1-like [K08794; EC 2.7.11.17]
  107710799: calcium/calmodulin-dependent protein kinase type 1D-like [K08794; EC 2.7.11.17]
  107713533: calcium/calmodulin-dependent protein kinase type 1-like [K08794; EC 2.7.11.17]
  camk1b (107714490): calcium/calmodulin-dependent protein kinase type 1-like isoform X1 [K08794; EC 2.7.11.17]
  107718847: calcium/calmodulin-dependent protein kinase type 1-like [K08794; EC 2.7.11.17]
  107720788: calcium/calmodulin-dependent protein kinase type 1D-like isoform X1 [K08794; EC 2.7.11.17]
  107726013: calcium/calmodulin-dependent protein kinase type 1D-like isoform X1 [K08794; EC 2.7.11.17]
  107738197: calcium/calmodulin-dependent protein kinase type 1D-like isoform X1 [K08794; EC 2.7.11.17]
  107740872: calcium/calmodulin-dependent protein kinase type 1D-like isoform X1 [K08794; EC 2.7.11.17]
  107743755: calcium/calmodulin-dependent protein kinase type 1D-like [K08794; EC 2.7.11.17]
  107750693: calcium/calmodulin-dependent protein kinase type 1D-like isoform X1 [K08794; EC 2.7.11.17]
  107754893: calcium/calmodulin-dependent protein kinase type 1D-like isoform X1 [K08794; EC 2.7.11.17]
  107709024: peptidyl-prolyl cis-trans isomerase A-like [K09565; EC 5.2.1.8]
  107710202: peptidyl-prolyl cis-trans isomerase A-like [K09565; EC 5.2.1.8]
  107757159: peptidyl-prolyl cis-trans isomerase A-like isoform X1 [K09565; EC 5.2.1.8]
  107709316: T cell receptor alpha chain V region [K10784]
  107721945: T-cell receptor beta chain V region [K10785]
  107712661: troponin C, skeletal muscle-like [K12042]
  tnnc2.2 (107712710): troponin C, skeletal muscle-like [K12042]
  107737590: troponin C, skeletal muscle-like [K12042]
  107737591: troponin C, skeletal muscle isoform X1 [K12042]
  107726721: nitric oxide synthase, brain-like [K13240; EC 1.14.13.39]
  nos1 (107755829): nitric oxide synthase, brain [K13240; EC 1.14.13.39]
  107719931: nitric oxide synthase, inducible-like [K13241; EC 1.14.13.39]
  nos2b (107756441): nitric oxide synthase, inducible-like [K13241; EC 1.14.13.39]
  107712805: calcium/calmodulin-dependent 3',5'-cyclic nucleotide phosphodiesterase 1C-like [K13755; EC 3.1.4.17]
  107713666: calcium/calmodulin-dependent 3',5'-cyclic nucleotide phosphodiesterase 1A-like [K13755; EC 3.1.4.17]
  107716994: calcium/calmodulin-dependent 3',5'-cyclic nucleotide phosphodiesterase 1A-like [K13755; EC 3.1.4.17]
  107732053: calcium/calmodulin-dependent 3',5'-cyclic nucleotide phosphodiesterase 1C-like [K13755; EC 3.1.4.17]
  107755361: calcium/calmodulin-dependent 3',5'-cyclic nucleotide phosphodiesterase 1A-like [K13755; EC 3.1.4.17]
  107757825: calcium/calmodulin-dependent 3',5'-cyclic nucleotide phosphodiesterase 1C-like isoform X1 [K13755; EC 3.1.4.17]
  tpcn2 (107727101): two pore calcium channel protein 2 isoform X1 [K14077]
  107730060: two pore calcium channel protein 2-like [K14077]
  107708445: voltage-dependent anion-selective channel protein 2-like [K15040]
  107718676: voltage-dependent anion-selective channel protein 2-like [K15040]
  vdac2 (107747461): voltage-dependent anion-selective channel protein 2 [K15040]
  107712141: voltage-dependent anion-selective channel protein 2-like [K15041]
  107722858: voltage-dependent anion-selective channel protein 2-like [K15041]
  vdac3 (107754399): voltage-dependent anion-selective channel protein 2-like isoform X1 [K15041]
  107728639: transcription factor EB-like isoform X1 [K15590]
  107739273: transcription factor EB-like isoform X1 [K15590]
  107746203: calcium release-activated calcium channel protein 1 [K16056]
  orai1a (107753099): calcium release-activated calcium channel protein 1-like [K16056]
  107758661: calcium release-activated calcium channel protein 1-like isoform X1 [K16056]
  107710735: protein orai-2-like isoform X1 [K16057]
  107712147: protein orai-2-like [K16057]
  107737558: stromal interaction molecule 1-like isoform X1 [K16059]
  stim1 (107741617): stromal interaction molecule 1 isoform X1 [K16059]
  107745192: LOW QUALITY PROTEIN: stromal interaction molecule 1-like [K16059]
  107749933: stromal interaction molecule 1-like isoform X1 [K16059]
  107732611: two pore calcium channel protein 1-like isoform X1 [K16896]
  107733226: two pore calcium channel protein 1-like isoform X1 [K16896]
  107738181: nuclear factor of activated T-cells, cytoplasmic 2-like [K17332]
  107740285: nuclear factor of activated T-cells, cytoplasmic 2-like [K17332]
  107744362: nuclear factor of activated T-cells, cytoplasmic 2-like [K17332]
  107758795: nuclear factor of activated T-cells, cytoplasmic 2-like isoform X1 [K17332]
  nfatc3b (107723991): nuclear factor of activated T-cells, cytoplasmic 3-like isoform X1 [K17333]
  107740457: nuclear factor of activated T-cells, cytoplasmic 3-like isoform X1 [K17333]
  107752456: nuclear factor of activated T-cells, cytoplasmic 3-like [K17333]
  107706373: nuclear factor of activated T-cells, cytoplasmic 4-like isoform X1 [K17334]
  107738162: nuclear factor of activated T-cells, cytoplasmic 4-like isoform X1 [K17334]
  107717652: platelet-derived growth factor subunit B-like [K17386]
  pdgfba (107720370): adenylate cyclase, terminal-differentiation specific-like [K17386]
  107736246: putative cyclin-dependent serine/threonine-protein kinase DDB_G0272797/DDB_G0274007 [K17386]
  stim2b (107707336): stromal interaction molecule 2-like [K18196]
  107714208: stromal interaction molecule 2-like [K18196]
  107742493: stromal interaction molecule 2-like [K18196]
  107757910: stromal interaction molecule 2-like isoform X1 [K18196]
  107713127: putative fibroblast growth factor 1 [K18496]
  107727259: putative fibroblast growth factor 1 [K18496]
  107741080: putative fibroblast growth factor 1 isoform X1 [K18496]
  fgf1a (107756685): putative fibroblast growth factor 1 [K18496]
  fgf2 (107714902): fibroblast growth factor 2-like [K18497]
  107717315: fibroblast growth factor 2-like [K18497]
  prkcbb (107710001): protein kinase C beta type isoform X1 [K19662; EC 2.7.11.13]
  107722959: protein kinase C beta type-like [K19662; EC 2.7.11.13]
  prkcba (107725358): protein kinase C beta type [K19662; EC 2.7.11.13]
  107752983: protein kinase C beta type-like [K19662; EC 2.7.11.13]
  107717848: calcium uniporter protein, mitochondrial-like [K20858]
  107754763: calcium uniporter protein, mitochondrial [K20858]
  107710109: fibroblast growth factor 23-like [K22428]
  107725936: fibroblast growth factor 23-like [K22428]
  107732796: uncharacterized protein LOC107732796 isoform X1 [K22428]
  107729479: fibroblast growth factor 21-like [K22429]
  107732867: fibroblast growth factor 21-like [K22429]
  107727108: fibroblast growth factor 19-like [K22603]
  107730068: fibroblast growth factor 19-like [K22603]
  107710508: sarcolipin-like [K22642]
  107738286: sarcolipin-like [K22642]
  107707265: hepatocyte growth factor-like protein isoform X1 [K23441]
  107744382: hepatocyte growth factor-like protein isoform X1 [K23441]
  107748185: calsequestrin-2-like [K23445]
  casq2 (107756748): calsequestrin-2-like [K23445]
  107716842: neurofilament heavy polypeptide-like [K23449]
  107738147: calsequestrin-1-like [K23468]

The pathway described above: Calcium signaling pathway - Sinocyclocheilus rhinocerous
KEGG pathway srx04020
